Fe-Mo cofactor biosynthesis in Methanocorpusculum labreanum Z

Class: Cofactor biosynthesis. Proteins placed by automatic annotation (unreviewed entries).

Other members. Genes: Mlab_0679 (A2SR95)
